Carnitine biosynthesis in Drosophila kikkawai

Class: Amine and polyamine biosynthesis. Proteins placed by automatic annotation (unreviewed entries).

Member: trimethyllysine dioxygenase (EC 1.14.11.8). Genes: Tmlh (A0A6P4J446)
  N(6),N(6),N(6)-trimethyl-L-lysine + 2-oxoglutarate + O2 = (3S)-3-hydroxy-N(6),N(6),N(6)-trimethyl-L-lysine + succinate + CO2 [RHEA:14181]
Other members. Genes: LOC108071853 (A0A6P4HRT2), LOC108070795 (A0A6P4HY01), LOC108080135 (A0A6P4J4E7)
